Longevity regulating pathway - Crocuta crocuta (spotted hyena)
KEGG pathway ccru04211
Organism: Crocuta crocuta (spotted hyena) (Eukaryotes > Animals > Mammals > Carnivora)
Genes are placed on KEGG's reference pathway by orthology. The organism may not use every step.
Only part of this genome's gene assignments is listed here.
Class: Organismal Systems > Aging

Regulation of longevity depends on genetic and environmental factors. Caloric restriction (CR), that is limiting food intake, is recognized in mammals as the best characterized and most reproducible strategy for extending lifespan. Four pathways have been implicated in mediating the CR effect. These are the insulin like growth factor (IGF-1)/insulin signaling pathway, the sirtuin pathway, the adenosine monophosphate (AMP) activated protein kinase (AMPK) pathway and the target of rapamycin (TOR) pathway. The collective response of these pathways to CR is believed to promote cellular fitness and ultimately longevity via activation of autophagy, stress defense mechanisms, and survival pathways while attenuating proinflammatory mediators and cellular growth. Furthermore, there is evidence supporting that life span extension can be achieved with pharmacologic agents that mimic the effects of caloric restriction, such as rapamycin, via mTOR signaling blockade, resveratrol, by activating SIRT1 activity, and metformin, which seems to be a robust stimulator of AMPK activity. As an aging suppressor, Klotho is an important molecule in aging processes and its overexpression results in longevity.

[Interactions and regulation (reference wiring, genes placed by orthology)]
- Key: -> activation, -| inhibition, => induced expression, =| repressed expression, --- binding, -+- dissociation, ..> indirect effect, -/- lost interaction, ... state change.
- KL -| INSR; IRS1/IRS4/144227215 [IRS3]
- INSR -> IRS1/IRS4/144227215 [IRS3]
- IRS1/IRS4/144227215 [IRS3] -> PIK3CB group (PIK3CB, PIK3CD, PIK3CA, PIK3R3, PIK3R1, PIK3R2)
- PIK3CB group -> Phosphatidylinositol-3,4,5-trisphosphate
- Phosphatidylinositol-3,4,5-trisphosphate -> AKT3/AKT2/AKT1
- AKT3/AKT2/AKT1 -> ADCY1 group (ADCY1, ADCY2, ADCY3, ADCY4, ADCY5, ADCY6, ADCY7, ADCY8, ADCY9)
- AKT3/AKT2/AKT1 -> MTOR/AKT1S1 (phosphorylation)
- AKT3/AKT2/AKT1 -| the complex of TSC2 + TSC1
- AKT3/AKT2/AKT1 -| FOXO1/FOXO3 (phosphorylation)
- ADCY1 group -> 3',5'-Cyclic AMP
- 3',5'-Cyclic AMP -> PRKACA/PRKACB
- PRKACA/PRKACB -| FOXO1/FOXO3 (phosphorylation)
- FOXO1/FOXO3 => SOD2; CAT; ATG5
- the complex of TSC2 + TSC1 -| RHEB
- RHEB -> MTOR/AKT1S1
- MTOR/AKT1S1 -> RPS6KB1/RPS6KB2 (phosphorylation)
- MTOR/AKT1S1 -| the complex of ULK1 + RB1CC1 + ATG13 + ATG101; EIF4EBP1 (phosphorylation)
- INS -> INSR
- IGF1 -> IGF1R
- IGF1R -> HRAS/KRAS/NRAS
- HRAS/KRAS/NRAS -> PIK3CB group
- KL -| IGF1R
- Sirolimus -> MTOR/AKT1S1
- ADIPOQ -> ADIPOR2/ADIPOR1
- ADIPOR2/ADIPOR1 -> APPL1
- APPL1 -> Calcium cation
- Calcium cation -> CAMKK2
- CAMKK2 -> PRKAA2 group (PRKAA2, PRKAA1, PRKAB1, PRKAB2, PRKAG3, PRKAG1, PRKAG2); CAMK4 (phosphorylation)
- PRKAA2 group -> the complex of TSC2 + TSC1 (phosphorylation)
- PRKAA2 group -> NAD+
- PRKAA2 group -| MTOR/AKT1S1
- PRKAA2 group -> FOXO1/FOXO3
- CAMK4 => PPARGC1A (indirect effect)
- Metformin -> PRKAA2 group (indirect effect)
- Metformin -| MTOR/AKT1S1 (indirect effect)
- AMP -> STK11 (indirect effect)
- STK11 -> PRKAA2 group (phosphorylation)
- TP53 => SESN3/SESN1/SESN2
- SESN3/SESN1/SESN2 -> PRKAA2 group

[Genes]
- PIK3CB (144225483): phosphatidylinositol-4,5-bisphosphate 3-kinase catalytic subunit alpha/beta/delta [K00922; EC 2.7.1.153]
- PIK3CD (144231399): phosphatidylinositol-4,5-bisphosphate 3-kinase catalytic subunit alpha/beta/delta [K00922; EC 2.7.1.153]
- PIK3CA (144236923): phosphatidylinositol-4,5-bisphosphate 3-kinase catalytic subunit alpha/beta/delta [K00922; EC 2.7.1.153]
- BAX (144217673): apoptosis regulator BAX [K02159]
- NFKB1 (144224662): nuclear factor NF-kappa-B p105 subunit [K02580]
- PIK3R3 (144221580): phosphoinositide-3-kinase regulatory subunit alpha/beta/delta [K02649]
- PIK3R1 (144239466): phosphoinositide-3-kinase regulatory subunit alpha/beta/delta [K02649]
- PIK3R2 (144242202): phosphoinositide-3-kinase regulatory subunit alpha/beta/delta [K02649]
- HRAS (144239339): GTPase HRas [K02833]
- CAT (144242520): catalase [K03781; EC 1.11.1.6]
- PRKACA (144232647): protein kinase A [K04345; EC 2.7.11.11]
- PRKACB (144237388): protein kinase A [K04345; EC 2.7.11.11]
- ATF4 (144226517): cyclic AMP-dependent transcription factor ATF-4 [K04374]
- TP53 (144217086): tumor protein p53 [K04451]
- AKT3 (144229726): RAC serine/threonine-protein kinase [K04456; EC 2.7.11.1]
- AKT2 (144239761): RAC serine/threonine-protein kinase [K04456; EC 2.7.11.1]
- AKT1 (144241842): RAC serine/threonine-protein kinase [K04456; EC 2.7.11.1]
- INS (144223279): insulin [K04526]
- INSR (144216372): insulin receptor [K04527; EC 2.7.10.1]
- SOD2 (144224234): superoxide dismutase, Fe-Mn family [K04564; EC 1.15.1.1]
- RPS6KB1 (144216295): ribosomal protein S6 kinase beta [K04688; EC 2.7.11.1]
- RPS6KB2 (144237705): ribosomal protein S6 kinase beta [K04688; EC 2.7.11.1]
- RELA (144227977): transcription factor p65 [K04735]
- IGF1R (144230199): insulin-like growth factor 1 receptor [K05087; EC 2.7.10.1]
- IGF1 (144238373): insulin-like growth factor 1 [K05459]
- CAMK4 (144225923): calcium/calmodulin-dependent protein kinase IV [K05869; EC 2.7.11.17]
- CREB1 (144237512): cyclic AMP-responsive element-binding protein 1 [K05870]
- PRKAA2 (144228845): 5'-AMP-activated protein kinase, catalytic alpha subunit [K07198; EC 2.7.11.31]
- PRKAA1 (144231065): 5'-AMP-activated protein kinase, catalytic alpha subunit [K07198; EC 2.7.11.31]
- PRKAB1 (144233189): 5'-AMP-activated protein kinase, regulatory beta subunit [K07199]
- PRKAB2 (144236832): 5'-AMP-activated protein kinase, regulatory beta subunit [K07199]
- PRKAG3 (144218629): 5'-AMP-activated protein kinase, regulatory gamma subunit [K07200]
- PRKAG1 (144222724): 5'-AMP-activated protein kinase, regulatory gamma subunit [K07200]
- PRKAG2 (144229527): 5'-AMP-activated protein kinase, regulatory gamma subunit [K07200]
- FOXO1 (144222110): forkhead box protein O1 [K07201]
- PPARGC1A (144241911): alpha peroxisome proliferator-activated receptor gamma coactivator 1-alpha [K07202]
- MTOR (144231382): serine/threonine-protein kinase mTOR [K07203; EC 2.7.11.1]
- EIF4EBP1 (144235926): eukaryotic translation initiation factor 4E binding protein 1 [K07205]
- TSC1 (144234986): tuberous sclerosis 1 [K07206]
- TSC2 (144230350): tuberous sclerosis 2 [K07207]
- RHEB (144229522): Ras homolog enriched in brain [K07208]
- ADIPOQ (144223733): adiponectin [K07296]
- ADIPOR2 (144227548): adiponectin receptor [K07297]
- ADIPOR1 (144238195): adiponectin receptor [K07297]
- STK11 (144228751): serine/threonine-protein kinase 11 [K07298; EC 2.7.11.1]
- CAMKK2 (144218170): calcium/calmodulin-dependent protein kinase kinase 2 [K07359; EC 2.7.11.17]
- KRAS (144240285): GTPase KRas [K07827]
- NRAS (144233955): GTPase NRas [K07828]
- ADCY1 (144232996): adenylate cyclase 1 [K08041; EC 4.6.1.1]
- ADCY2 (144219446): adenylate cyclase 2 [K08042; EC 4.6.1.1]
- ADCY3 (144239861): adenylate cyclase 3 [K08043; EC 4.6.1.1]
- ADCY4 (144236771): adenylate cyclase 4 [K08044; EC 4.6.1.1]
- ADCY5 (144234334): adenylate cyclase 5 [K08045; EC 4.6.1.1]
- ADCY6 (144222713): adenylate cyclase 6 [K08046; EC 4.6.1.1]
- ADCY7 (144220895): adenylate cyclase 7 [K08047; EC 4.6.1.1]
- ADCY8 (144219891): adenylate cyclase 8 [K08048; EC 4.6.1.1]
- ADCY9 (144230301): adenylate cyclase 9 [K08049; EC 4.6.1.1]
- ATG13 (144234162): autophagy-related protein 13 [K08331]
- ATG5 (144244653): autophagy-related protein 5 [K08339]
- PPARG (144221158): peroxisome proliferator-activated receptor gamma [K08530]
- APPL1 (144241938): DCC-interacting protein 13 alpha [K08733]
- CREB5 (144240982): cyclic AMP-responsive element-binding protein 5 [K09047]
- CREB3L3 (144216861): cyclic AMP-responsive element-binding protein 3 [K09048]
- CREB3 (144225070): cyclic AMP-responsive element-binding protein 3 [K09048]
- CREB3L4 (144231608): cyclic AMP-responsive element-binding protein 3 [K09048]
- CREB3L1 (144234170): cyclic AMP-responsive element-binding protein 3 [K09048]
- CREB3L2 (144245689): cyclic AMP-responsive element-binding protein 3 [K09048]
- ATF6B (144229006): cyclic AMP-dependent transcription factor ATF-6 beta [K09049]
- FOXO3 (144244603): forkhead box protein O3 [K09408]
- SESN3 (144240660): sestrin 1/3 [K10141]
- SESN1 (144244700): sestrin 1/3 [K10141]
- KL (144222104): klotho [K14756; EC 3.2.1.31]
- IRS1 (144218611): insulin receptor substrate 1 [K16172]
- AKT1S1 (144217596): proline-rich AKT1 substrate 1 [K16184]
- 144227215: insulin receptor substrate 3 [K17445]
- IRS4 (144239537): insulin receptor substrate 4 [K17446]
- RB1CC1 (144225844): RB1-inducible coiled-coil protein 1 [K17589]
- ATG101 (144222778): autophagy-related protein 101 [K19730]
- SESN2 (144241284): sestrin 2 [K20394]
- ULK1 (144231197): serine/threonine-protein kinase ULK1 [K21357; EC 2.7.11.1]
